Isopentenyl diphosphate biosynthesis via DXP pathway in Parapedobacter koreensis

Class: Isoprenoid biosynthesis. Proteins placed by automatic annotation (unreviewed entries).

Sub-pathway: isopentenyl diphosphate from 1-deoxy-D-xylulose 5-phosphate
Step 1 of 6: 1-deoxy-D-xylulose-5-phosphate reductoisomerase (EC 1.1.1.267). Genes: dxr (SAMN05421740_111141, A0A1H7TMI3)
  2-C-methyl-D-erythritol 4-phosphate + NADP(+) = 1-deoxy-D-xylulose 5-phosphate + NADPH + H(+) [RHEA:13717]
Step 2 of 6: 2-C-methyl-D-erythritol 4-phosphate cytidylyltransferase (EC 2.7.7.60). Genes: ispD (SAMN05421740_103308, A0A1H7LY98)
  2-C-methyl-D-erythritol 4-phosphate + CTP + H(+) = 4-CDP-2-C-methyl-D-erythritol + diphosphate [RHEA:13429]
Step 3 of 6: 4-(cytidine 5'-diphospho)-2-C-methyl-D-erythritol kinase (EC 2.7.1.148). Genes: ispE (SAMN05421740_103405, A0A1H7M7S7)
  4-CDP-2-C-methyl-D-erythritol + ATP = 4-CDP-2-C-methyl-D-erythritol 2-phosphate + ADP + H(+) [RHEA:18437]
Step 4 of 6: 2-C-methyl-D-erythritol 2,4-cyclodiphosphate synthase (EC 4.6.1.12). Genes: ispF (SAMN05421740_101106, A0A1H7EXH1)
  4-CDP-2-C-methyl-D-erythritol 2-phosphate = 2-C-methyl-D-erythritol 2,4-cyclic diphosphate + CMP [RHEA:23864]
Step 5 of 6: (E)-4-hydroxy-3-methylbut-2-enyl-diphosphate synthase (flavodoxin) (EC 1.17.7.3); (E)-4-hydroxy-3-methylbut-2-enyl-diphosphate synthase (ferredoxin) (EC 1.17.7.1). Genes: ispG (SAMN05421740_101561, A0A1H7G7Y6)
  (2E)-4-hydroxy-3-methylbut-2-enyl diphosphate + oxidized [flavodoxin] + H2O + 2 H(+) = 2-C-methyl-D-erythritol 2,4-cyclic diphosphate + reduced [flavodoxin] [RHEA:43604]
  (2E)-4-hydroxy-3-methylbut-2-enyl diphosphate + 2 oxidized [2Fe-2S]-[ferredoxin] + H2O = 2-C-methyl-D-erythritol 2,4-cyclic diphosphate + 2 reduced [2Fe-2S]-[ferredoxin] + H(+) [RHEA:26119]
